A KEGG organism pathway
Organism: Prescottella defluvii (Prokaryotes > Bacteria > Actinomycetota > Prescottella)
Projected from a reference pathway through KEGG orthologs, so not all of it need apply to this organism.
Only part of this genome's gene assignments is listed here.

## Reactions
Formaldehyde => Formate. 2 Formaldehyde + H2O <=> Formate + Methanol (R00614, EC 1.2.98.1). Catalysed by formaldehyde dismutase / methanol dehydrogenase: mdo (P9209_16105).
Chloroacetaldehyde => Chloroacetic acid. Chloroacetaldehyde + NAD+ + H2O <=> Chloroacetic acid + NADH + H+ (R05286, EC 1.2.1.3). Catalysed by aldehyde dehydrogenase (NAD+): P9209_10875, P9209_12470, P9209_25170.
Chloroacetic acid => Glycolate. Chloroacetic acid + H2O <=> Glycolate + Hydrochloric acid (R05287, EC 3.8.1.3). Catalysed by haloacetate dehalogenase: P9209_06015.
trans-3-Chloro-2-propene-1-ol => trans-3-Chloroallyl aldehyde. trans-3-Chloro-2-propene-1-ol + NAD+ <=> trans-3-Chloroallyl aldehyde + NADH + H+ (R05233, EC 1.1.1.1). Catalysed by S-(hydroxymethyl)glutathione dehydrogenase / alcohol dehydrogenase: P9209_07170, P9209_14715.
trans-3-Chloroallyl aldehyde => trans-3-Chloroacrylic acid. trans-3-Chloroallyl aldehyde + H2O <=> trans-3-Chloroacrylic acid + 2 H+ (R05237, EC 1.2.1.3). Catalysed by aldehyde dehydrogenase (NAD+): P9209_10875, P9209_12470, P9209_25170.
cis-3-Chloro-2-propene-1-ol => cis-3-Chloroallyl aldehyde. cis-3-Chloro-2-propene-1-ol + NAD+ <=> cis-3-Chloroallyl aldehyde + NADH + H+ (R05234, EC 1.1.1.1). Catalysed by S-(hydroxymethyl)glutathione dehydrogenase / alcohol dehydrogenase: P9209_07170, P9209_14715.
cis-3-Chloroallyl aldehyde => cis-3-Chloroacrylic acid. cis-3-Chloroallyl aldehyde + H2O <=> cis-3-Chloroacrylic acid + 2 H+ (R05238, EC 1.2.1.3). Catalysed by aldehyde dehydrogenase (NAD+): P9209_10875, P9209_12470, P9209_25170.

The pathway described above: Chloroalkane and chloroalkene degradation - Prescottella defluvii
KEGG pathway pdef00625
Class: Metabolism > Xenobiotics biodegradation and metabolism
